MapMan bin: Protein biosynthesis > organelle machinery > mitochondrial ribosome biogenesis > small ribosomal subunit proteome > component uS14m
Species: Beta vulgaris subsp. vulgaris
Database: MapMan bin assignment (MapMan store resource 534)
Identifier: 17.6.1.3.13
Parent bin: Protein biosynthesis > organelle machinery > mitochondrial ribosome biogenesis > small ribosomal subunit proteome

Genes assigned to this bin (1):
- bv3_051900_pxcn
